Organism: Lotus japonicus
Source: MapMan bin assignment (PLAZA 5.0)

Nicotinamidase (3):
Lj2g0027544, Lj4g0005984, Lj4g0020285

Nicotinate phosphoribosyltransferase (1):
Lj4g0002336

MapMan bin: Coenzyme metabolism > NAD/NADP biosynthesis > Preiss-Handler salvage pathway
Identifier: 7.9.2
Parent bin: Coenzyme metabolism > NAD/NADP biosynthesis
Child terms with annotated genes: Coenzyme metabolism > NAD/NADP biosynthesis > Preiss-Handler salvage pathway > nicotinamidase (NIC) (3); Coenzyme metabolism > NAD/NADP biosynthesis > Preiss-Handler salvage pathway > nicotinate phosphoribosyltransferase (NAPRT) (1)
